Methane metabolism in unclassified Ruminococcaceae (metagenomic species pangenome msp_0957)
Subsystem of Gut microbiome atlas model msp_0957, a genome-scale metabolic model of unclassified Ruminococcaceae (metagenomic species pangenome msp_0957). It holds 4 reactions.
The model file names no subsystems; reactions are grouped by the subsystem or pathway that their identifiers have in BiGG, VMH, KEGG or MetaCyc, so a group may be only a fragment of its pathway.

- H2O + Formylmethanofuran <=> Formate + Methanofuran in the cytosol. rxn07849 (EC 1.2.99.5), no gene assigned.
- ATP + D-fructose-6-phosphate => ADP + D-fructose-1,6-bisphosphate in the cytosol. ATP:D-fructose-6-phosphate 1-phosphotransferase (EC 2.7.1.11), no gene assigned.
- H2O + D-fructose-1,6-bisphosphate => Phosphate + H+ + D-fructose-6-phosphate in the cytosol. D-Fructose-1,6-bisphosphate 1-phosphohydrolase (EC 3.1.3.11), no gene assigned.
- D-fructose-1,6-bisphosphate <=> Glycerone-phosphate + Glyceraldehyde3-phosphate in the cytosol. D-Fructose-1,6-bisphosphate D-glyceraldehyde-3-phosphate-lyase (EC 4.1.2.13), no gene assigned.